# Mismatch repair - Dipodomys spectabilis (banner-tailed kangaroo rat)
KEGG pathway dsp03430
Organism: Dipodomys spectabilis (banner-tailed kangaroo rat) (Eukaryotes > Animals > Mammals > Rodents)
Genes are placed on KEGG's reference pathway by orthology. The organism may not use every step.
Class: Genetic Information Processing > Replication and repair

Genes:
- Pold1 (122125610): DNA polymerase delta catalytic subunit [K02327; EC 2.7.7.7]
- Pold2 (122128083): DNA polymerase delta subunit 2 isoform X1 [K02328]
- Ssbp1 (122105900): single-stranded DNA-binding protein, mitochondrial [K03111]
- Pold3 (122114675): DNA polymerase delta subunit 3 [K03504]
- Pold4 (122105304): DNA polymerase delta subunit 4 isoform X1 [K03505]
- Pcna (122120257): proliferating cell nuclear antigen [K04802]
- Rpa1 (122103277): replication protein A 70 kDa DNA-binding subunit [K07466]
- Mlh1 (122096100): DNA mismatch repair protein Mlh1 isoform X1 [K08734]
- Msh2 (122104558): DNA mismatch repair protein Msh2 [K08735]
- Msh3 (122117188): DNA mismatch repair protein Msh3 isoform X1 [K08736]
- Msh6 (122104577): DNA mismatch repair protein Msh6 [K08737]
- Mlh3 (122118716): DNA mismatch repair protein Mlh3 isoform X1 [K08739]
- Rpa2 (122115310): replication protein A 32 kDa subunit [K10739]
- 122122502: replication protein A 32 kDa subunit-like [K10739]
- Rpa3 (122121836): replication protein A 14 kDa subunit [K10740]
- 122112629: replication protein A 30 kDa subunit-like [K10741]
- Exo1 (122103993): exonuclease 1 isoform X1 [K10746; EC 3.1.-.-]
- Lig1 (122125798): DNA ligase 1 [K10747; EC 6.5.1.1, 6.5.1.6, 6.5.1.7]
- Rfc1 (122106646): replication factor C subunit 1 isoform X1 [K10754]
- Rfc4 (122098708): replication factor C subunit 4 [K10755]
- Rfc2 (122114810): replication factor C subunit 2 [K10755]
- Rfc5 (122099005): replication factor C subunit 5 [K10756]
- Rfc3 (122112588): replication factor C subunit 3 [K10756]
- Pms2 (122113864): mismatch repair endonuclease PMS2 isoform X1 [K10858]
